Organism: Setaria italica
Source: MapMan bin assignment (PLAZA 5.0)

Purines (71):
Seita.1G155700, Seita.1G231800, Seita.1G239800, Seita.2G028300, Seita.2G095700, Seita.2G095900, Seita.2G121300, Seita.2G133200, Seita.2G153000, Seita.2G239700, Seita.2G303800, Seita.2G322500, Seita.2G350000, Seita.2G350200, Seita.2G350300, Seita.2G350400, Seita.2G419900, Seita.2G435700, Seita.2G442900, Seita.3G013100, Seita.3G020700, Seita.3G089800, Seita.3G107700, Seita.3G111600, Seita.3G164400,
Seita.3G231500, Seita.3G245100, Seita.3G246800, Seita.3G246900, Seita.3G247000, Seita.3G277100, Seita.3G284700, Seita.3G350200, Seita.3G370600, Seita.3G376500, Seita.4G063400, Seita.4G185200, Seita.5G064300, Seita.5G141100, Seita.5G141700, Seita.5G392500, Seita.5G397400, Seita.6G009100, Seita.6G027400, Seita.6G082600, Seita.6G109600, Seita.6G113200, Seita.6G114200, Seita.6G159600, Seita.6G243800,
Seita.7G100600, Seita.7G157900, Seita.7G168600, Seita.7G235300, Seita.7G264200, Seita.8G084700, Seita.8G110300, Seita.8G116000, Seita.9G022400, Seita.9G068700, Seita.9G072800, Seita.9G116500, Seita.9G128100, Seita.9G224500, Seita.9G353200, Seita.9G378700, Seita.9G385000, Seita.9G422300, Seita.9G426200, Seita.9G521400, Seita.9G553700

Pyrimidines (36):
Seita.4G032800, Seita.3G206500, Seita.5G205900, Seita.6G097000, Seita.1G339500, Seita.2G316000, Seita.4G224500, Seita.4G007200, Seita.1G312400, Seita.3G220200, Seita.9G003500, Seita.5G247700, Seita.3G016500, Seita.2G265800, Seita.3G337200, Seita.3G406600, Seita.5G227300, Seita.9G411100, Seita.7G271800, Seita.5G454100, Seita.3G138700, Seita.9G523300, Seita.6G221900, Seita.7G074100, Seita.5G316400,
Seita.5G293700, Seita.6G192300, Seita.3G126300, Seita.4G038300, Seita.6G140900, Seita.1G291100, Seita.7G006900, Seita.9G154600, Seita.5G353700, Seita.5G454200, Seita.3G271900

Deoxynucleotides (23):
Seita.1G295400, Seita.1G356500, Seita.2G099900, Seita.2G319600, Seita.2G408200, Seita.2G410800, Seita.3G008700, Seita.3G119100, Seita.3G232200, Seita.3G340300, Seita.4G058800, Seita.4G114600, Seita.4G190900, Seita.5G073200, Seita.5G216600, Seita.5G397900, Seita.7G153200, Seita.8G008900, Seita.8G121600, Seita.9G145300, Seita.9G319200, Seita.9G352500, Seita.9G511200

MapMan bin: Nucleotide metabolism
Identifier: 6
Child terms with annotated genes: Nucleotide metabolism > purines (71); Nucleotide metabolism > pyrimidines (36); Nucleotide metabolism > deoxynucleotides (23)
